Pyruvate metabolism - Planococcus halotolerans
KEGG pathway play00620
Organism: Planococcus halotolerans (Prokaryotes > Bacteria > Bacilli > Planococcus)
The steps and any description are KEGG's general ones. This genome's genes are matched to them by orthology.
Only part of this genome's gene assignments is listed here.
Class: Metabolism > Carbohydrate metabolism

Pyruvate oxidation, pyruvate => acetyl-CoA (module M00307, complete in this genome):
1. Pyruvate + Thiamin diphosphate => 2-(alpha-Hydroxyethyl)thiamine diphosphate. Pyruvate + Thiamin diphosphate <=> 2-(alpha-Hydroxyethyl)thiamine diphosphate + CO2 (R00014, EC 1.2.4.1). Catalysed by pyruvate dehydrogenase E1 component subunit alpha: pdhA (DNR44_009530); pyruvate dehydrogenase E1 component subunit beta: DNR44_009535.
2. 2-(alpha-Hydroxyethyl)thiamine diphosphate + Enzyme N6-(lipoyl)lysine <=> [Dihydrolipoyllysine-residue acetyltransferase] S-acetyldihydrolipoyllysine + Thiamin diphosphate (R03270, EC 1.2.4.1). Catalysed by pyruvate dehydrogenase E1 component subunit alpha: pdhA; pyruvate dehydrogenase E1 component subunit beta: DNR44_009535.
3. [Dihydrolipoyllysine-residue acetyltransferase] S-acetyldihydrolipoyllysine <=> Acetyl-CoA + Enzyme N6-(dihydrolipoyl)lysine. Acetyl-CoA + Enzyme N6-(dihydrolipoyl)lysine <=> CoA + [Dihydrolipoyllysine-residue acetyltransferase] S-acetyldihydrolipoyllysine (R02569, EC 2.3.1.12). Catalysed by pyruvate dehydrogenase E2 component (dihydrolipoyllysine-residue acetyltransferase): DNR44_009540.
  Alternative to steps 1-3: Pyruvate => Acetyl-CoA. Pyruvate + CoA + NAD+ <=> Acetyl-CoA + CO2 + NADH + H+ (R00209, EC 1.2.1.104). Catalysed by pyruvate dehydrogenase E1 component subunit alpha: pdhA; pyruvate dehydrogenase E1 component subunit beta: DNR44_009535; dihydrolipoyl dehydrogenase: lpdA (DNR44_009545), lpdA (DNR44_012720); pyruvate dehydrogenase E2 component (dihydrolipoyllysine-residue acetyltransferase): DNR44_009540.
4. Enzyme N6-(dihydrolipoyl)lysine <=> Enzyme N6-(lipoyl)lysine. Enzyme N6-(dihydrolipoyl)lysine + NAD+ <=> Enzyme N6-(lipoyl)lysine + NADH + H+ (R07618, EC 1.8.1.4). Catalysed by dihydrolipoyl dehydrogenase: lpdA.

Further reactions:
  Oxaloacetate <=> (S)-Malate. (S)-Malate + NAD+ <=> Oxaloacetate + NADH + H+ (R00342, EC 1.1.1.37). Catalysed by malate dehydrogenase: mdh (DNR44_014085).
  Phosphoenolpyruvate => Pyruvate. ATP + Pyruvate <=> ADP + Phosphoenolpyruvate (R00200, EC 2.7.1.40). Catalysed by pyruvate kinase: pyk (DNR44_014105).
  Pyruvate => Acetyl phosphate. Pyruvate + Orthophosphate + Oxygen <=> Acetyl phosphate + Hydrogen peroxide + CO2 (R00207, EC 1.2.3.3). Catalysed by pyruvate oxidase: DNR44_012345.
  Acetate <=> Acetyl adenylate. ATP + Acetate <=> Diphosphate + Acetyl adenylate (R00316, EC 6.2.1.1). Catalysed by acetyl-CoA synthetase: DNR44_014215, acsA (DNR44_014280).
  Acetyl adenylate <=> Acetyl-CoA. Acetyl adenylate + CoA <=> AMP + Acetyl-CoA (R00236, EC 6.2.1.1). Catalysed by acetyl-CoA synthetase: DNR44_014215, acsA.
  Acetyl-CoA => Acetoacetyl-CoA. 2 Acetyl-CoA <=> CoA + Acetoacetyl-CoA (R00238, EC 2.3.1.9). Catalysed by acetyl-CoA C-acetyltransferase: DNR44_007545, DNR44_010875.
  Acetyl-CoA => (S)-Malate. (S)-Malate + CoA <=> Acetyl-CoA + H2O + Glyoxylate (R00472, EC 2.3.3.9). Catalysed by malate synthase: aceB (DNR44_008795).
  (S)-Malate <=> Pyruvate. (S)-Malate + NAD+ <=> Pyruvate + CO2 + NADH + H+ (R00214, EC 1.1.1.38). Catalysed by malate dehydrogenase (oxaloacetate-decarboxylating): DNR44_017180.
  Pyruvate => Oxaloacetate. ATP + Pyruvate + HCO3- <=> ADP + Orthophosphate + Oxaloacetate (R00344, EC 6.4.1.1). Catalysed by pyruvate carboxylase: pyc (DNR44_009625).
  Acetate <=> Acetyl-CoA. Succinyl-CoA + Acetate <=> Acetyl-CoA + Succinate (R10343, EC 2.8.3.18). Catalysed by succinyl-CoA:acetate CoA-transferase: DNR44_006210, DNR44_006220, DNR44_017270.
  Acetyl-CoA => Malonyl-CoA. ATP + Acetyl-CoA + HCO3- <=> ADP + Orthophosphate + Malonyl-CoA (R00742, EC 6.4.1.2). Catalysed by acetyl-CoA carboxylase, biotin carboxylase subunit: DNR44_009750, accC (DNR44_012810); acetyl-CoA carboxylase carboxyl transferase subunit alpha: accA (DNR44_014115); acetyl-CoA carboxylase carboxyl transferase subunit beta: DNR44_014120; acetyl-CoA carboxylase biotin carboxyl carrier protein: accB (DNR44_012815).
  Acetyl-CoA => alpha-Isopropylmalate. alpha-Isopropylmalate + CoA <=> Acetyl-CoA + 3-Methyl-2-oxobutanoic acid + H2O (R01213, EC 2.3.3.13). Catalysed by 2-isopropylmalate synthase: DNR44_003040.
  Oxaloacetate <=> Phosphoenolpyruvate. ATP + Oxaloacetate <=> ADP + Phosphoenolpyruvate + CO2 (R00341, EC 4.1.1.49). Catalysed by phosphoenolpyruvate carboxykinase (ATP): pckA (DNR44_014480).
  Phosphoenolpyruvate => Pyruvate. Nucleoside triphosphate + Pyruvate <=> NDP + Phosphoenolpyruvate (R02320, EC 2.7.1.40). Catalysed by pyruvate kinase: pyk.
  (S)-Malate <=> Fumarate. (S)-Malate <=> Fumarate + H2O (R01082, EC 4.2.1.2). Catalysed by fumarate hydratase, class II: fumC (DNR44_001360).
  (S)-Malate <=> Oxaloacetate. (S)-Malate + FAD <=> Oxaloacetate + FADH2 (R01257, EC 1.1.5.4). Catalysed by malate dehydrogenase (quinone): DNR44_003920.
  Acetaldehyde <=> Acetate. Acetaldehyde + NAD+ + H2O <=> Acetate + NADH + H+ (R00710, EC 1.2.1.3). Catalysed by aldehyde dehydrogenase (NAD+): DNR44_009275.
  Acetaldehyde <=> Acetate. Acetaldehyde + NADP+ + H2O <=> Acetate + NADPH + H+ (R00711, EC 1.2.1.-). Catalysed by aldehyde dehydrogenase: DNR44_006465.
  Ethanol <=> Acetaldehyde. Ethanol + NAD+ <=> Acetaldehyde + NADH + H+ (R00754, EC 1.1.1.1). Catalysed by S-(hydroxymethyl)glutathione dehydrogenase / alcohol dehydrogenase: DNR44_007190.
  (R)-S-Lactoylglutathione => (R)-Lactate. (R)-S-Lactoylglutathione + H2O <=> Glutathione + (R)-Lactate (R01736, EC 3.1.2.6). Catalysed by hydroxyacylglutathione hydrolase: DNR44_012910.
  Methylglyoxal => Pyruvate. Methylglyoxal + NAD+ + H2O <=> Pyruvate + NADH + H+ (R00203, EC 1.2.1.22). Catalysed by lactaldehyde dehydrogenase / glycolaldehyde dehydrogenase: aldA (DNR44_016915).
  Methylglyoxal <=> (S)-Lactaldehyde. (S)-Lactaldehyde + NADP+ <=> Methylglyoxal + NADPH + H+ (R02260, EC 1.1.1.283). Catalysed by methylglyoxal/glyoxal reductase: DNR44_003855, DNR44_016930.
  (S)-Lactaldehyde => (S)-Lactate. (S)-Lactaldehyde + NAD+ + H2O <=> (S)-Lactate + NADH + H+ (R01446, EC 1.2.1.22). Catalysed by lactaldehyde dehydrogenase / glycolaldehyde dehydrogenase: aldA.
  (R)-S-Lactoylglutathione <=> Methylglyoxal. (R)-S-Lactoylglutathione <=> Glutathione + Methylglyoxal (R02530, EC 4.4.1.5). Catalysed by lactoylglutathione lyase: DNR44_000020, DNR44_002680, DNR44_016395.

Other genes on the map:
  DNR44_005705: bifunctional glyoxylate/hydroxypyruvate reductase B [K00090; EC 1.1.1.79, 1.1.1.81, 1.1.1.215]

Modules complete in this genome:
  Pyruvate oxidation, pyruvate => acetyl-CoA (M00307)
